Pathway: Basal cell carcinoma - Eumetopias jubatus (Steller sea lion)
KEGG pathway eju05217
Organism: Eumetopias jubatus (Steller sea lion) (Eukaryotes > Animals > Mammals > Carnivora)
Derived from the reference map by orthology, which does not show that the pathway is active here.
Class: Human Diseases > Cancer: specific types

[Interactions and regulation (reference wiring, genes placed by orthology)]
* Key: -> activation, -| inhibition, => induced expression, =| repressed expression, --- binding, -+- dissociation, ..> indirect effect, -/- lost interaction, ... state change.
* SHH -| PTCH1
* TP53 -/- CDKN1A; GADD45A/GADD45G/GADD45B; BAX; BAK1; DDB2; POLK
* SMO -> SUFU
* SUFU -/- GLI1/GLI2/GLI3
* GLI1/GLI2/GLI3 => BMP2/BMP4; HHIP; GLI1; PTCH1/PTCH2; WNT2B group (WNT2B, WNT2, WNT3, WNT3A, WNT4, WNT5A, WNT5B, WNT6, WNT7A, WNT7B, WNT8B, WNT8A, WNT9B, WNT9A, WNT10A, WNT10B, WNT11, WNT16, WNT1)
* WNT2B group -> FZD2 group (FZD2, FZD3, FZD4, FZD5, FZD8, FZD6, FZD1, FZD7, FZD10, FZD9)
* FZD2 group -> DVL3/DVL1/DVL2
* DVL3/DVL1/DVL2 -| GSK3B
* GSK3B -| CTNNB1
* CTNNB1 -> TCF7 group (TCF7, TCF7L1, TCF7L2, LEF1, 114202904 [TCF7L2])
* KIF7 --- SUFU

[Genes]
* WNT2B (114208066): wingless-type MMTV integration site family, member 2 [K00182]
* WNT2 (114210673): wingless-type MMTV integration site family, member 2 [K00182]
* WNT3 (114196745): wingless-type MMTV integration site family, member 3 [K00312]
* WNT3A (114202639): wingless-type MMTV integration site family, member 3 [K00312]
* WNT4 (114199068): wingless-type MMTV integration site family, member 4 [K00408]
* WNT5A (114214665): wingless-type MMTV integration site family, member 5 [K00444]
* WNT5B (114222452): wingless-type MMTV integration site family, member 5 [K00444]
* WNT6 (114200140): wingless-type MMTV integration site family, member 6 [K00445]
* WNT7A (114207813): wingless-type MMTV integration site family, member 7 [K00572]
* WNT7B (114218310): wingless-type MMTV integration site family, member 7 [K00572]
* WNT8B (114205431): wingless-type MMTV integration site family, member 8 [K00714]
* WNT8A (114209399): wingless-type MMTV integration site family, member 8 [K00714]
* WNT9B (114196719): wingless-type MMTV integration site family, member 9 [K01064]
* WNT9A (114202637): wingless-type MMTV integration site family, member 9 [K01064]
* WNT10A (114200138): wingless-type MMTV integration site family, member 10 [K01357]
* WNT10B (114225848): wingless-type MMTV integration site family, member 10 [K01357]
* WNT11 (114218817): wingless-type MMTV integration site family, member 11 [K01384]
* WNT16 (114210567): wingless-type MMTV integration site family, member 16 [K01558]
* APC (114208628): adenomatous polyposis coli protein isoform X1 [K02085]
* APC2 (114226123): adenomatous polyposis coli protein 2 [K02085]
* CTNNB1 (114212343): catenin beta-1 [K02105]
* AXIN1 (114215556): axin-1 isoform X1 [K02157]
* BAX (114199627): apoptosis regulator BAX isoform X1 [K02159]
* FZD2 (114200602): frizzled 2 [K02235]
* FZD3 (114217517): frizzled 3 [K02329]
* DVL3 (114207018): segment polarity protein dishevelled [K02353]
* DVL1 (114213366): segment polarity protein dishevelled [K02353]
* DVL2 (114225361): segment polarity protein dishevelled [K02353]
* FZD4 (114226598): frizzled-4 [K02354]
* FZD5 (114216001): frizzled 5/8 [K02375]
* FZD8 (114222430): frizzled 5/8 [K02375]
* FZD6 (114216070): frizzled 6 [K02376]
* FZD1 (114220805): frizzled 1/7 [K02432]
* FZD7 (114224354): frizzled 1/7 [K02432]
* TCF7 (114209512): transcription factor 7 isoform X1 [K02620]
* FZD10 (114197812): frizzled-10 [K02842]
* FZD9 (114214284): frizzled-9 [K02842]
* GSK3B (114214730): glycogen synthase kinase-3 beta isoform X1 [K03083; EC 2.7.11.26]
* WNT1 (114225695): wingless-type MMTV integration site family, member 1 [K03209]
* POLK (114217663): DNA polymerase kappa [K03511; EC 2.7.7.7]
* AXIN2 (114216129): axin 2 [K04385]
* GADD45A (114208474): growth arrest and DNA damage-inducible protein GADD45 alpha [K04402]
* GADD45G (114219801): growth arrest and DNA damage-inducible protein GADD45 gamma [K04402]
* GADD45B (114226210): growth arrest and DNA damage-inducible protein GADD45 beta [K04402]
* TP53 (114225325): cellular tumor antigen p53 isoform X1 [K04451]
* TCF7L1 (114223462): transcription factor 7-like 1 [K04490]
* TCF7L2 (114202903): transcription factor 7-like 2 isoform X1 [K04491]
* 114202904: transcription factor 7-like 2 isoform X1 [K04491]
* LEF1 (114222653): lymphoid enhancer-binding factor 1 isoform X1 [K04492]
* BMP4 (114204559): bone morphogenetic protein 4 [K04662]
* PTCH1 (114223388): patched 1 [K06225]
* SMO (114210642): smoothened [K06226]
* SUFU (114205407): suppressor of fused [K06229]
* GLI3 (114213697): zinc finger protein GLI3 [K06230]
* HHIP (114208254): hedgehog interacting protein [K06231]
* CDKN1A (114222230): cyclin-dependent kinase inhibitor 1 [K06625]
* DDB2 (114215282): DNA damage-binding protein 2 [K10140]
* PTCH2 (114224138): patched 2 [K11101]
* SHH (114201788): sonic hedgehog [K11988]
* BAK1 (114222181): bcl-2 homologous antagonist/killer [K14021]
* GLI1 (114215095): zinc finger protein GLI1 [K16797]
* GLI2 (114207330): zinc finger protein GLI2 [K16798]
* KIF7 (114223287): kinesin family member 7 [K18806]
* BMP2 (114216361): bone morphogenetic protein 2 [K21283]
